Pathway: Selenocompound metabolism - Marinitoga aeolica
KEGG pathway maeo00450
Organism: Marinitoga aeolica (Prokaryotes > Bacteria > Thermotogota > Marinitoga)
Projected from a reference pathway through KEGG orthologs, so not all of it need apply to this organism.
Only part of this genome's gene assignments is listed here.
Class: Metabolism > Metabolism of other amino acids

## Reactions
L-Selenomethionine => Selenomethionyl-tRNA(Met). ATP + L-Selenomethionine + tRNA(Met) <=> AMP + Diphosphate + Selenomethionyl-tRNA(Met) (R04773, EC 6.1.1.10). Catalysed by methionyl-tRNA synthetase: metG (JRV97_01505).
Selenite => Hydrogen selenide. Hydrogen selenide + 3 NADP+ + 3 H2O <=> Selenite + 3 NADPH + 5 H+ (R03596, EC 1.8.1.9). Catalysed by thioredoxin reductase (NADPH): trxB (JRV97_03875).
Methylselenic acid => Methaneselenol. 2 NADPH + 2 H+ + Methylselenic acid <=> 2 NADP+ + 2 H2O + Methaneselenol (R09372, EC 1.8.1.9). Catalysed by thioredoxin reductase (NADPH): trxB.
